One subsystem of G._dulcis_SBML_model (Drrachelmoore/Gloeocapsopsis_dulcis-GEM), a genome-scale metabolic model of Gloeocapsopsis dulcis: 16 reactions.
The model file names no subsystems; reactions are grouped by the subsystem or pathway that their identifiers have in BiGG, VMH, KEGG or MetaCyc, so a group may be only a fragment of its pathway.

reaction | equation | compartment | EC | gene rule | PMID
solanesyl-diphosphate:4-hydroxybenzoate nonaprenyltransferase | 4-Hydroxybenzoate + Solanesyl diphosphate -> PPi + H+ + Nonaprenyl-4-hydroxybenzoate | cytosol | 2.5.1.39 | - | -
L-Tyrosine:2-oxoglutarate aminotransferase | 2-Oxoglutarate + L-Tyrosine <-> L-Glutamate + p-hydroxyphenylpyruvate | cytosol | 2.6.1.57, 2.6.1.1, 2.6.1.9, 2.6.1.5 | - | -
4-Hydroxyphenylpyruvate:oxygen oxidoreductase (hydroxylating,decarboxylating) | O2 + p-hydroxyphenylpyruvate -> CO2 + Homogentisate | cytosol | 1.13.11.27 | - | -
S-adenosyl-L-methionine:3-(all-trans-octaprenyl)benzene-1,2-diol 2-O-methyltransferase | 2-Octaprenyl-6-hydroxyphenol + S-Adenosyl-L-methionine -> 2-Octaprenyl-6-methoxyphenol + S-Adenosyl-homocysteine + H+ | cytosol | 2.1.1.222 | - | -
rxn03396 | NADPH + O2 + 2-Octaprenyl-6-methoxyphenol -> H2O + NADP + H+ + 2-Octaprenyl-6-methoxy-1,4-benzoquinone | cytosol | 1.14.13.- | - | -
rxn03397_c0 | S-Adenosyl-L-methionine + 2-Octaprenyl-6-methoxy-1,4-benzoquinone -> S-Adenosyl-homocysteine + H+ + 2-Octaprenyl-3-methyl-6-methoxy-1,4-benzoquinone | cytosol | 2.1.1.201 | - | -
2-Octaprenyl-3-methyl-6-methoxy-1,4-benzoquinone ,NADPH2:oxygen oxidoreductase | H+ + 2-Octaprenyl-3-methyl-6-methoxy-1,4-benzoquinone + NADPH + O2 -> H2O + 2-Octaprenyl-3-methyl-5-hydroxy-6-methoxy-1,4-benzoquinone + NADP | cytosol | 1.14.13.- | - | -
3-demethylubiquinone-9 3-o-methyltransferase | 2-Octaprenyl-3-methyl-5-hydroxy-6-methoxy-1,4-benzoquinone + S-Adenosyl-L-methionine -> S-Adenosyl-homocysteine + Ubiquinone-8 + H+ | cytosol | 2.1.1.64 | - | -
all-trans-octaprenyl-diphosphate:4-hydroxybenzoate 3-octaprenyltransferase | 4-Hydroxybenzoate + Farnesylfarnesylgeraniol -> PPi + H+ + 3-Octaprenyl-4-hydroxybenzoate | cytosol | 2.5.1.-, 2.5.1.39 | - | -
3-octaprenyl-4-hydroxybenzoate carboxy-lyase | H+ + 3-Octaprenyl-4-hydroxybenzoate -> CO2 + 2-Octaprenylphenol | cytosol | 4.1.1.- | - | -
Chorismate hydroxymutase | Chorismate <-> Isochorismate | cytosol | 5.4.4.2, 5.4.99.6 | - | -
2-succinyl-5-enolpyruvyl-6-hydroxy-3-cyclohexene-1-carboxylate synthase | 2-Oxoglutarate + H+ + Isochorismate -> CO2 + 2-Succinyl-5-enolpyruvyl-6-hydroxy-3-cyclohexene-1-carboxylate | cytosol | 2.2.1.9 | - | -
2-succinyl-6-hydroxy-2,4-cyclohexadiene-1-carboxylate synthase | 2-Succinyl-5-enolpyruvyl-6-hydroxy-3-cyclohexene-1-carboxylate -> Pyruvate + SHCHC | cytosol | 4.2.99.20 | - | -
(1R,6R)-6-hydroxy-2-succinylcyclohexa-2,4-diene-1-carboxylate hydrolyase (2-succinylbenzoate-forming) | SHCHC -> H2O + Succinylbenzoate | cytosol | 4.2.1.113 | - | -
O-Succinylbenzoate:CoA ligase (AMP-forming) | ATP + CoA + Succinylbenzoate -> PPi + AMP + H+ + Succinylbenzoyl-CoA | cytosol | 6.2.1.26 | - | -
4-(2-carboxyphenyl)-4-oxobutanoyl-CoA dehydratase (cyclizing) | H+ + Succinylbenzoyl-CoA -> H2O + 1,4-Dihydroxy-2-naphthoyl-CoA | cytosol | 4.1.3.36 | - | -

Subsystem: Ubiquinone and other terpenoid-quinone biosynthesis